Organism: Rhynchosporium secalis. Proteins placed by automatic annotation (unreviewed entries).

Sub-pathway: S-methyl-5-thio-alpha-D-ribose 1-phosphate from S-methyl-5'-thioadenosine (phosphorylase route)
Step 1 of 1: S-methyl-5'-thioadenosine phosphorylase (EC 2.4.2.28). Genes: RSE6_06256 (A0A1E1M9W8)
  S-methyl-5'-thioadenosine + phosphate = 5-(methylsulfanyl)-alpha-D-ribose 1-phosphate + adenine [RHEA:11852]

Sub-pathway: L-methionine from S-methyl-5-thio-alpha-D-ribose 1-phosphate
Step 1 of 6: S-methyl-5-thioribose-1-phosphate isomerase (EC 5.3.1.23). Genes: MRI1 (RSE6_08546, A0A1E1MFQ4)
  5-(methylsulfanyl)-alpha-D-ribose 1-phosphate = 5-(methylsulfanyl)-D-ribulose 1-phosphate [RHEA:19989]
Step 2 of 6: methylthioribulose 1-phosphate dehydratase (EC 4.2.1.109). Genes: MDE1 (RSE6_08548, A0A1E1MFT5)
  5-(methylsulfanyl)-D-ribulose 1-phosphate = 5-methylsulfanyl-2,3-dioxopentyl phosphate + H2O [RHEA:15549]
Step 3 of 6: acireductone synthase (EC 3.1.3.77). Genes: UTR4 (RSE6_11168, A0A1E1MMA6)
  5-methylsulfanyl-2,3-dioxopentyl phosphate + H2O = 1,2-dihydroxy-5-(methylsulfanyl)pent-1-en-3-one + phosphate [RHEA:21700]
Step 5 of 6: acireductone dioxygenase (Ni(2+)-requiring) (EC 1.13.11.53); acireductone dioxygenase (Fe(2+)-requiring) (EC 1.13.11.54). Genes: ADI1 (RSE6_06814, A0A1E1MBA5)
  1,2-dihydroxy-5-(methylsulfanyl)pent-1-en-3-one + O2 = 3-(methylsulfanyl)propanoate + CO + formate + 2 H(+) [RHEA:14161]
  1,2-dihydroxy-5-(methylsulfanyl)pent-1-en-3-one + O2 = 4-methylsulfanyl-2-oxobutanoate + formate + 2 H(+) [RHEA:24504]

Pathway: L-methionine biosynthesis via salvage pathway (amino-acid biosynthesis) in Rhynchosporium secalis.
